# B4FCX9
Organism: Zea mays

Receptors in cell-cell communication lists:
A0A1X7YEA9: listed by PlantPhoneDB; from orthologs
A0A3L6E0S2: listed by PlantPhoneDB; from orthologs
B6SKN9: listed by PlantPhoneDB; from orthologs
LOC100280704: listed by PlantPhoneDB; from orthologs
LOC103630365: listed by PlantPhoneDB; from orthologs
LOC103637953: listed by PlantPhoneDB; from orthologs